L-isoleucine biosynthesis in Cylindrospermopsis curvispora GIHE-G1

Class: Amino-acid biosynthesis. Proteins placed by automatic annotation (unreviewed entries).

Sub-pathway: 2-oxobutanoate from L-threonine
Step 1 of 1: threonine ammonia-lyase (EC 4.3.1.19). Genes: ilvA (IAR63_06000, A0A7H0F3F5)
  L-threonine = 2-oxobutanoate + NH4(+) [RHEA:22108]

Sub-pathway: 2-oxobutanoate from pyruvate
Step 1 of 3: (R)-citramalate synthase (EC 2.3.3.21). Genes: cimA (IAR63_01185, A0A7H0F161)
  pyruvate + acetyl-CoA + H2O = (3R)-citramalate + CoA + H(+) [RHEA:19045]

Sub-pathway: L-isoleucine from 2-oxobutanoate
Step 1 of 4: acetolactate synthase (EC 2.2.1.6). Genes: ilvB (IAR63_01340, A0A7H0F184), ilvN (IAR63_08320, A0A7H0F4K2)
  2 pyruvate + H(+) = (2S)-2-acetolactate + CO2 [RHEA:25249]
Step 2 of 4: ketol-acid reductoisomerase (NADP(+)) (EC 1.1.1.86); ketol-acid reductoisomerase [NAD(P)(+)] (EC 1.1.1.383). Genes: ilvC (IAR63_15870, A0A7H0EZS7)
  (2R)-2,3-dihydroxy-3-methylbutanoate + NADP(+) = (2S)-2-acetolactate + NADPH + H(+) [RHEA:22068]
  (2R,3R)-2,3-dihydroxy-3-methylpentanoate + NADP(+) = (S)-2-ethyl-2-hydroxy-3-oxobutanoate + NADPH + H(+) [RHEA:13493]
Step 3 of 4: dihydroxy-acid dehydratase (EC 4.2.1.9). Genes: ilvD (IAR63_10270, A0A7H0F5A5)
  (2R)-2,3-dihydroxy-3-methylbutanoate = 3-methyl-2-oxobutanoate + H2O [RHEA:24809]
  (2R,3R)-2,3-dihydroxy-3-methylpentanoate = (S)-3-methyl-2-oxopentanoate + H2O [RHEA:27694]
